Enzyme classification > EC_6 ligases > EC_6.2 ligase forming carbon-sulfur bond
Vaccinium macrocarpon, MapMan bin assignment (PLAZA 5.0)

Identifier: 50.6.2
Parent bin: Enzyme classification > EC_6 ligases

Genes assigned to this bin (4):
- vmacro13899
- vmacro02154
- vmacro13155
- vmacro11429
